One subsystem of EMBL GEMs Moraxella atlantae NBRC 14588, a genome-scale metabolic model of Moraxella atlantae NBRC 14588: 26 reactions and 22 genes.
The model file names no subsystems; reactions are grouped by the subsystem or pathway that their identifiers have in BiGG, VMH, KEGG or MetaCyc, so a group may be only a fragment of its pathway.

reaction | equation | compartment | EC | gene rule | PMID
Arsenate reductase | Arsenate + 2 Reduced glutathione -> Arsenite + Oxidized glutathione + H2O | cytosol | 1.20.4.1 | - | -
Chloride transport out via proton antiport (2:1) (periplasm) | H+ [cytosol] + 2 Chloride [periplasm] -> 2 Chloride [cytosol] + H+ [periplasm] | several | - | - | -
Cobalt (Co+2) transport out via proton antiport (periplasm) | Co2+ [cytosol] + H+ [periplasm] -> H+ [cytosol] + Co2+ [periplasm] | several | - | WP_067059442.1 | -
Cuprous Oxidase (Cu+1) | 4 Cu+ + 4 H+ + O2 -> 4 Cu2+ + 2 H2O | periplasm | 1.16.3 | WP_067057510.1 | -
Copper transport in via permease (no H+) | Cu2+ [periplasm] -> Cu2+ [cytosol] | several | - | - | -
FMNH2-dependent monooxygenase (methanesulfonate) | Reduced FMN + Methanesulfonate + O2 -> Formaldehyde + FMN + H+ + H2O + Sulfite | cytosol | 1.14.14.5 | - | -
Iron (II) transport via ABC system (periplasm) | ATP [cytosol] + H2O [cytosol] + Fe2+ [periplasm] -> ADP [cytosol] + Fe2+ [cytosol] + H+ [cytosol] + Phosphate [cytosol] | several | - | WP_067058551.1 | -
Ferroxidase | 4 Fe2+ + 4 H+ + O2 -> 4 Fe3+ + 2 H2O | periplasm | 1.16.3.1 | WP_067057510.1 | -
Manganese (Mn+2) transport out via proton antiport (periplasm) | Mn2+ [cytosol] + H+ [periplasm] -> H+ [cytosol] + Mn2+ [periplasm] | several | - | WP_067059442.1 | -
Molybdate transport via ABC system (periplasm) | ATP [cytosol] + H2O [cytosol] + Molybdate [periplasm] -> ADP [cytosol] + H+ [cytosol] + Molybdate [cytosol] + Phosphate [cytosol] | several | 3.6.3.29 | (WP_067054659.1 and WP_067054662.1 and WP_067054665.1) or (WP_067054888.1 and WP_079351980.1 and WP_079351981.1 and WP_079351991.1) | -
Sodium proton antiporter (H:NA is 2) (periplasm) | Sodium [cytosol] + 2 H+ [periplasm] -> 2 H+ [cytosol] + Sodium [periplasm] | several | - | WP_067059335.1 | -
Sodium transport out via proton antiport (cytoplasm to periplasm) | Sodium [cytosol] + H+ [periplasm] -> H+ [cytosol] + Sodium [periplasm] | several | - | WP_067057373.1 or WP_067057618.1 | -
Ammonia reversible transport (periplasm) | Ammonium [periplasm] <-> Ammonium [cytosol] | several | - | none (spontaneous) | -
Nickle (Ni+2) transport out via proton antiport (periplasm) | Nickel [cytosol] + H+ [periplasm] -> H+ [cytosol] + Nickel [periplasm] | several | - | WP_067059442.1 | -
Nitrate transport in via nitrite antiport (periplasm) | Nitrite [cytosol] + Nitrate [periplasm] -> Nitrate [cytosol] + Nitrite [periplasm] | several | - | - | -
O2 transport via diffusion (periplasm) | O2 [periplasm] <-> O2 [cytosol] | several | - | none (spontaneous) | -
Phosphate reversible transport via symport (periplasm) | H+ [periplasm] + Phosphate [periplasm] <-> H+ [cytosol] + Phosphate [cytosol] | several | - | WP_067057532.1 | -
Phosphate transport via ABC system (uptake, periplasm) | ATP [cytosol] + H2O [cytosol] + Phosphate [periplasm] -> ADP [cytosol] + H+ [cytosol] + 2 Phosphate [cytosol] | several | 3.6.3.27 | (WP_067056880.1 and WP_067059045.1 and WP_067059075.1 and WP_079352219.1) or (WP_067059044.1 and WP_067059045.1 and WP_067059075.1 and WP_079352219.1) | -
Sulfate transport via ABC system (periplasm) | ATP [cytosol] + H2O [cytosol] + Sulfate [periplasm] -> ADP [cytosol] + H+ [cytosol] + Phosphate [cytosol] + Sulfate [cytosol] | several | 3.6.3.25 | (WP_067054659.1 and WP_067054662.1 and WP_067054665.1) or (WP_067054888.1 and WP_079351980.1 and WP_079351981.1 and WP_079351991.1) | -
Thiosulfate transport via ABC system (periplasm) | ATP [cytosol] + H2O [cytosol] + Thiosulfate [periplasm] -> ADP [cytosol] + H+ [cytosol] + Phosphate [cytosol] + Thiosulfate [cytosol] | several | 3.6.3.25 | WP_067054888.1 and WP_079351980.1 and WP_079351981.1 and WP_079351991.1 | -
Zinc (Zn+2) ABC transporter, efflux (periplasm) | ATP [cytosol] + H2O [cytosol] + Zinc [cytosol] -> ADP [cytosol] + H+ [cytosol] + Phosphate [cytosol] + Zinc [periplasm] | several | 3.6.3.5 | WP_067055814.1 | -
Zinc (Zn+2) transport out via proton antiport (periplasm) | Zinc [cytosol] + H+ [periplasm] -> H+ [cytosol] + Zinc [periplasm] | several | - | WP_067059442.1 | -
Cadmium (Cd+2) transport out via proton antiport (periplasm) | Cadmium [cytosol] + H+ [periplasm] -> H+ [cytosol] + Cadmium [periplasm] | several | - | WP_067059442.1 | -
Cadmium (+2) transport in via permease (no H+) | Cadmium [periplasm] -> Cadmium [cytosol] | several | - | - | -
Potassium transport in via proton symport (periplasm) | H+ [periplasm] + Potassium [periplasm] -> H+ [cytosol] + Potassium [cytosol] | several | - | WP_079351992.1 | -
Potassium transport out via proton antiport (periplasm) | Potassium [cytosol] + H+ [periplasm] -> H+ [cytosol] + Potassium [periplasm] | several | - | WP_067055905.1 or WP_067057373.1 | -

Genes: WP_067059442.1, WP_067057510.1, WP_067058551.1, WP_079351992.1, WP_067055905.1, WP_067057373.1, WP_067054659.1, WP_067054662.1, WP_067054665.1, WP_067054888.1, WP_079351980.1, WP_079351981.1, WP_079351991.1, WP_067059335.1, WP_067057618.1, WP_067057532.1, WP_067056880.1, WP_067059045.1, WP_067059075.1, WP_079352219.1, WP_067059044.1, WP_067055814.1

Subsystem: Inorganic Ion Transport and Metabolism